congenital disorder of glycosylation Ib
Mus musculus, Rat Genome Database disease ontology annotations

A congenital disorder of glycosylation I that is characterized by protein-losing enteropathy, cyclic vomiting, profound hypoglycemia, failure to thrive, liver fibrosis, protein-losing enteropathy with hypoalbuminaemia, life-threatening intestinal bleeding of diffuse origin, protein C and S deficiency, low anti-thrombine III levels and has material basis in compound heterozygous mutation in the gene encoding mannosephosphate isomerase on chromosome 15q24.

Identifier: DOID:0080554
Synonyms: carbohydrate-deficient glycoprotein syndrome type 1B; CDG1B; CDG, GASTROINTESTINAL TYPE; CDG Ib; CDGIb; congenital disorder of glycosylation 1b
Parent terms: is a congenital disorder of glycosylation type I; is a autosomal recessive disease
Evidence codes: ISO sequence orthology

Genes annotated directly (1):
- Mpi (mannose phosphate isomerase): ISO from CTD; ISO from OMIM; ISO from ClinVar PMID:10484808
